A KEGG organism pathway
Organism: Erythrobacter mangrovi (Prokaryotes > Bacteria > Alphaproteobacteria > Erythrobacter)
Derived from the reference map by orthology, which does not show that the pathway is active here.
Only part of this genome's gene assignments is listed here.

## Reaction sequence 1 (genes listed for only part of it)
(1) L-Leucine <=> 4-Methyl-2-oxopentanoate. L-Leucine + 2-Oxoglutarate <=> 4-Methyl-2-oxopentanoate + L-Glutamate (R01090, EC 2.6.1.42). Catalysed by branched-chain amino acid aminotransferase: HQR01_08270, HQR01_09555.
(2) 4-Methyl-2-oxopentanoate + Enzyme N6-(lipoyl)lysine => [Dihydrolipoyllysine-residue (2-methylpropanoyl)transferase] S-(3-methylbutanoyl)dihydrolipoyllysine. 4-Methyl-2-oxopentanoate + Thiamin diphosphate <=> 3-Methyl-1-hydroxybutyl-ThPP + CO2 (R07601, EC 1.2.4.4). Catalysed by 2-oxoisovalerate dehydrogenase E1 component subunit alpha: HQR01_08555; 2-oxoisovalerate dehydrogenase E1 component subunit beta: HQR01_08560. Then: 3-Methyl-1-hydroxybutyl-ThPP + Enzyme N6-(lipoyl)lysine <=> [Dihydrolipoyllysine-residue (2-methylpropanoyl)transferase] S-(3-methylbutanoyl)dihydrolipoyllysine + Thiamin diphosphate (R07602, EC 1.2.4.4). Catalysed by 2-oxoisovalerate dehydrogenase E1 component subunit alpha: HQR01_08555; 2-oxoisovalerate dehydrogenase E1 component subunit beta: HQR01_08560.
(3) [Dihydrolipoyllysine-residue (2-methylpropanoyl)transferase] S-(3-methylbutanoyl)dihydrolipoyllysine => 3-Methylbutanoyl-CoA + Enzyme N6-(dihydrolipoyl)lysine. 3-Methylbutanoyl-CoA + Enzyme N6-(dihydrolipoyl)lysine <=> CoA + [Dihydrolipoyllysine-residue (2-methylpropanoyl)transferase] S-(3-methylbutanoyl)dihydrolipoyllysine (R04097, EC 2.3.1.168). Catalysed by 2-oxoisovalerate dehydrogenase E2 component (dihydrolipoyl transacylase): HQR01_08565.
(4) Enzyme N6-(dihydrolipoyl)lysine => Enzyme N6-(lipoyl)lysine. Enzyme N6-(dihydrolipoyl)lysine + NAD+ <=> Enzyme N6-(lipoyl)lysine + NADH + H+ (R07618, EC 1.8.1.4). Catalysed by dihydrolipoyl dehydrogenase: lpdA (HQR01_09545), lpdA (HQR01_11360).
(5) From the product of step 3: 3-Methylbutanoyl-CoA => 3-Methylcrotonyl-CoA. 3-Methylbutanoyl-CoA + FAD <=> 3-Methylcrotonyl-CoA + FADH2 (R04095, EC 1.3.8.4, 1.3.8.7). Catalysed by acyl-CoA dehydrogenase: HQR01_01760, HQR01_03430, HQR01_06820, HQR01_13005, HQR01_14230, HQR01_14335, HQR01_14535; isovaleryl-CoA dehydrogenase: HQR01_04590.
(6) 3-Methylcrotonyl-CoA => 3-Methylglutaconyl-CoA. ATP + 3-Methylcrotonyl-CoA + HCO3- <=> ADP + Orthophosphate + 3-Methylglutaconyl-CoA (R04138, EC 6.4.1.4). Catalysed by 3-methylcrotonyl-CoA carboxylase alpha subunit: HQR01_12400; 3-methylcrotonyl-CoA carboxylase beta subunit: HQR01_04580.
(7) 3-Methylglutaconyl-CoA <=> (S)-3-Hydroxy-3-methylglutaryl-CoA. Reaction R02085.
(8) (S)-3-Hydroxy-3-methylglutaryl-CoA => Acetoacetate. (S)-3-Hydroxy-3-methylglutaryl-CoA <=> Acetyl-CoA + Acetoacetate (R01360, EC 4.1.3.4). Catalysed by hydroxymethylglutaryl-CoA lyase: HQR01_09625.

## Reaction sequence 2
(1) Propanoyl-CoA => (S)-Methylmalonyl-CoA. ATP + Propanoyl-CoA + HCO3- <=> ADP + Orthophosphate + (S)-Methylmalonyl-CoA (R01859, EC 6.4.1.3). Catalysed by propionyl-CoA carboxylase alpha subunit: HQR01_08330.
(2) (S)-Methylmalonyl-CoA <=> (R)-Methylmalonyl-CoA. (R)-Methylmalonyl-CoA <=> (S)-Methylmalonyl-CoA (R02765, EC 5.1.99.1). Catalysed by methylmalonyl-CoA/ethylmalonyl-CoA epimerase: mce (HQR01_08300).
(3) (R)-Methylmalonyl-CoA <=> Succinyl-CoA (R00833, EC 5.4.99.2). Catalysed by methylmalonyl-CoA mutase: scpA (HQR01_08315).

## Further reactions
- L-Leucine <=> 4-Methyl-2-oxopentanoate. L-Leucine + H2O + NAD+ <=> 4-Methyl-2-oxopentanoate + Ammonia + NADH + H+ (R01088, EC 1.4.1.9). Catalysed by leucine dehydrogenase: HQR01_07435.
- 3-Methyl-2-oxobutanoic acid + Thiamin diphosphate => 2-Methyl-1-hydroxypropyl-ThPP. 3-Methyl-2-oxobutanoic acid + Thiamin diphosphate <=> 2-Methyl-1-hydroxypropyl-ThPP + CO2 (R07599, EC 1.2.4.4). Catalysed by 2-oxoisovalerate dehydrogenase E1 component subunit alpha: HQR01_08555; 2-oxoisovalerate dehydrogenase E1 component subunit beta: HQR01_08560.
- 2-Methyl-1-hydroxypropyl-ThPP + Enzyme N6-(lipoyl)lysine <=> [Dihydrolipoyllysine-residue (2-methylpropanoyl)transferase] S-(2-methylpropanoyl)dihydrolipoyllysine + Thiamin diphosphate (R07600, EC 1.2.4.4). Catalysed by 2-oxoisovalerate dehydrogenase E1 component subunit alpha: HQR01_08555; 2-oxoisovalerate dehydrogenase E1 component subunit beta: HQR01_08560.
- (S)-3-Methyl-2-oxopentanoic acid + Thiamin diphosphate => 2-Methyl-1-hydroxybutyl-ThPP. (S)-3-Methyl-2-oxopentanoic acid + Thiamin diphosphate <=> 2-Methyl-1-hydroxybutyl-ThPP + CO2 (R07603, EC 1.2.4.4). Catalysed by 2-oxoisovalerate dehydrogenase E1 component subunit alpha: HQR01_08555; 2-oxoisovalerate dehydrogenase E1 component subunit beta: HQR01_08560.
- Enzyme N6-(lipoyl)lysine + 2-Methyl-1-hydroxybutyl-ThPP => [Dihydrolipoyllysine-residue (2-methylpropanoyl)transferase] S-(2-methylbutanoyl)dihydrolipoyllysine + Thiamin diphosphate. 2-Methyl-1-hydroxybutyl-ThPP + Enzyme N6-(lipoyl)lysine <=> [Dihydrolipoyllysine-residue (2-methylpropanoyl)transferase] S-(2-methylbutanoyl)dihydrolipoyllysine + Thiamin diphosphate (R07604, EC 1.2.4.4). Catalysed by 2-oxoisovalerate dehydrogenase E1 component subunit alpha: HQR01_08555; 2-oxoisovalerate dehydrogenase E1 component subunit beta: HQR01_08560.
- [Dihydrolipoyllysine-residue (2-methylpropanoyl)transferase] S-(2-methylbutanoyl)dihydrolipoyllysine => (S)-2-Methylbutanoyl-CoA + Enzyme N6-(dihydrolipoyl)lysine. (S)-2-Methylbutanoyl-CoA + Enzyme N6-(dihydrolipoyl)lysine <=> CoA + [Dihydrolipoyllysine-residue (2-methylpropanoyl)transferase] S-(2-methylbutanoyl)dihydrolipoyllysine (R03174, EC 2.3.1.168). Catalysed by 2-oxoisovalerate dehydrogenase E2 component (dihydrolipoyl transacylase): HQR01_08565.
- (S)-2-Methylbutanoyl-CoA => 2-Methylbut-2-enoyl-CoA. (S)-2-Methylbutanoyl-CoA + Acceptor <=> 2-Methylbut-2-enoyl-CoA + Reduced acceptor (R03172, EC 1.3.8.7). Catalysed by acyl-CoA dehydrogenase: HQR01_01760, HQR01_03430, HQR01_06820, HQR01_13005, HQR01_14230, HQR01_14335, HQR01_14535.
- 2-Methylbut-2-enoyl-CoA => (2S,3S)-3-Hydroxy-2-methylbutanoyl-CoA. (2S,3S)-3-Hydroxy-2-methylbutanoyl-CoA <=> 2-Methylbut-2-enoyl-CoA + H2O (R04204, EC 4.2.1.17). Catalysed by enoyl-CoA hydratase: HQR01_12600.
- Acetyl-CoA <=> Acetoacetyl-CoA. 2 Acetyl-CoA <=> CoA + Acetoacetyl-CoA (R00238, EC 2.3.1.9). Catalysed by acetyl-CoA C-acetyltransferase: HQR01_01715, HQR01_04840, HQR01_04895, HQR01_10030, HQR01_12980, HQR01_13730, HQR01_14325.
- [Dihydrolipoyllysine-residue (2-methylpropanoyl)transferase] S-(2-methylpropanoyl)dihydrolipoyllysine => 2-Methylpropanoyl-CoA + Enzyme N6-(dihydrolipoyl)lysine. 2-Methylpropanoyl-CoA + Enzyme N6-(dihydrolipoyl)lysine <=> CoA + [Dihydrolipoyllysine-residue (2-methylpropanoyl)transferase] S-(2-methylpropanoyl)dihydrolipoyllysine (R02662, EC 2.3.1.168). Catalysed by 2-oxoisovalerate dehydrogenase E2 component (dihydrolipoyl transacylase): HQR01_08565.
- 2-Methylpropanoyl-CoA => 2-Methylprop-2-enoyl-CoA. 2-Methylpropanoyl-CoA + Acceptor <=> 2-Methylprop-2-enoyl-CoA + Reduced acceptor (R02661, EC 1.3.8.7). Catalysed by acyl-CoA dehydrogenase: HQR01_01760, HQR01_03430, HQR01_06820, HQR01_13005, HQR01_14230, HQR01_14335, HQR01_14535.
- 2-Methylprop-2-enoyl-CoA => (S)-3-Hydroxyisobutyryl-CoA. 2-Methylprop-2-enoyl-CoA + H2O <=> (S)-3-Hydroxyisobutyryl-CoA (R04224, EC 4.2.1.17). Catalysed by enoyl-CoA hydratase: HQR01_12600.
- (S)-3-Hydroxyisobutyrate <=> (S)-Methylmalonate semialdehyde. (S)-3-Hydroxyisobutyrate + NAD+ <=> (S)-Methylmalonate semialdehyde + NADH + H+ (R05066, EC 1.1.1.31). Catalysed by 3-hydroxyisobutyrate dehydrogenase: HQR01_06495, mmsB (HQR01_12605).
- (S)-Methylmalonate semialdehyde => Methylmalonate. (S)-Methylmalonate semialdehyde + NAD+ + H2O <=> Methylmalonate + NADH + H+ (R03869, EC 1.2.1.3). Catalysed by aldehyde dehydrogenase (NAD+): HQR01_13790.
- 3-Methylcrotonyl-CoA <=> 3-Hydroxyisovaleryl-CoA. 3-Hydroxyisovaleryl-CoA <=> 3-Methylcrotonyl-CoA + H2O (R04137, EC 4.2.1.17). Catalysed by enoyl-CoA hydratase: HQR01_12600.
- Acetoacetate <=> Acetoacetyl-CoA. Succinyl-CoA + Acetoacetate <=> Succinate + Acetoacetyl-CoA (R00410, EC 2.8.3.5). Catalysed by 3-oxoacid CoA-transferase subunit A: HQR01_06780; 3-oxoacid CoA-transferase subunit B: HQR01_06760.
- L-Valine <=> 3-Methyl-2-oxobutanoic acid. L-Valine + 2-Oxoglutarate <=> 3-Methyl-2-oxobutanoic acid + L-Glutamate (R01214, EC 2.6.1.42). Catalysed by branched-chain amino acid aminotransferase: HQR01_08270, HQR01_09555.
- L-Valine <=> 3-Methyl-2-oxobutanoic acid. L-Valine + H2O + NAD+ <=> 3-Methyl-2-oxobutanoic acid + Ammonia + NADH + H+ (R01434, EC 1.4.1.9). Catalysed by leucine dehydrogenase: HQR01_07435.
- 2-Methyl-3-oxopropanoate => Propanoyl-CoA. 2-Methyl-3-oxopropanoate + CoA + NAD+ <=> Propanoyl-CoA + CO2 + NADH + H+ (R00922, EC 1.2.1.27). Catalysed by malonate-semialdehyde dehydrogenase (acetylating) / methylmalonate-semialdehyde dehydrogenase: HQR01_12555.
- L-Isoleucine <=> (S)-3-Methyl-2-oxopentanoic acid. L-Isoleucine + 2-Oxoglutarate <=> (S)-3-Methyl-2-oxopentanoic acid + L-Glutamate (R02199, EC 2.6.1.42). Catalysed by branched-chain amino acid aminotransferase: HQR01_08270, HQR01_09555.
- L-3-Aminoisobutanoate <=> (S)-Methylmalonate semialdehyde. L-Alanine + (S)-Methylmalonate semialdehyde <=> Pyruvate + L-3-Aminoisobutanoate (R04187, EC 2.6.1.18). Catalysed by beta-alanine--pyruvate transaminase: HQR01_08165.

The pathway described above: Valine, leucine and isoleucine degradation - Erythrobacter mangrovi
KEGG pathway emv00280
Class: Metabolism > Amino acid metabolism
